Proteasomal Pup-dependent pathway in Knoellia locipacati

Class: Protein degradation. Proteins placed by automatic annotation (unreviewed entries).

Other members. Genes: prcB (KLO01_25720, A0A512T2Q6), prcA (KLO01_25730, A0A512T2T7), pup (KLO01_25710, A0A512T2V6), pafA (KLO01_25760, A0A512T2X3)
